Organism: Lachnobacterium bovis. Proteins placed by automatic annotation (unreviewed entries).

Sub-pathway: AMP from IMP
Step 1 of 2: adenylosuccinate synthase (EC 6.3.4.4). Genes: purA (SAMN02910429_01751, A0A1H9TSK7)
  IMP + L-aspartate + GTP = N(6)-(1,2-dicarboxyethyl)-AMP + GDP + phosphate + 2 H(+) [RHEA:15753]
Step 2 of 2: adenylosuccinate lyase (EC 4.3.2.2). Genes: SAMN02910429_01593 (A0A1H9TDW8)
  N(6)-(1,2-dicarboxyethyl)-AMP = fumarate + AMP [RHEA:16853]
  (2S)-2-[5-amino-1-(5-phospho-beta-D-ribosyl)imidazole-4-carboxamido]succinate = 5-amino-1-(5-phospho-beta-D-ribosyl)imidazole-4-carboxamide + fumarate [RHEA:23920]

Pathway: AMP biosynthesis via de novo pathway (purine metabolism) in Lachnobacterium bovis.
